Organism: Arabidopsis thaliana
Source: MapMan bin assignment (Mercator4 X4, Ensembl Plants 39)

Genes assigned to this bin (2):
- QWRF4 (QWRF motif protein (DUF566))
- QWRF8 (QWRF motif protein (DUF566))

MapMan bin: Cytoskeleton > microtubular network > microtubule Tubulin heterodimer formation > gamma-Tubulin ring complex (gamma-TuRC) > Augmin gamma-TuRC recruiting complex > AUG8 component
Identifier: 20.1.2.1.8.8
Parent bin: Cytoskeleton > microtubular network > microtubule Tubulin heterodimer formation > gamma-Tubulin ring complex (gamma-TuRC) > Augmin gamma-TuRC recruiting complex
